Pathway: Glycolysis / Gluconeogenesis - Bradyrhizobium elkanii
KEGG pathway bel00010
Organism: Bradyrhizobium elkanii (Prokaryotes > Bacteria > Alphaproteobacteria > Bradyrhizobium)
Derived from the reference map by orthology, which does not show that the pathway is active here.
Class: Metabolism > Carbohydrate metabolism

[Glycolysis (Embden-Meyerhof pathway), glucose => pyruvate (module M00001, complete in this genome)]
Step 1: alpha-D-Glucose => alpha-D-Glucose 6-phosphate. ATP + alpha-D-Glucose <=> ADP + alpha-D-Glucose 6-phosphate (R01786, EC 2.7.1.2). Catalysed by glucokinase: BE61_84820. Alternatively: Polyphosphate + alpha-D-Glucose <=> Polyphosphate + alpha-D-Glucose 6-phosphate (R02189, EC 2.7.1.63). Catalysed by polyphosphate glucokinase: ppgK (BE61_60240).
Step 2: alpha-D-Glucose 6-phosphate <=> D-Fructose 6-phosphate (R13199, EC 5.3.1.9). Catalysed by transaldolase / glucose-6-phosphate isomerase: BE61_34630.
Step 3: D-Fructose 6-phosphate => D-Fructose 1,6-bisphosphate. ATP + D-Fructose 6-phosphate <=> ADP + D-Fructose 1,6-bisphosphate (R00756, EC 2.7.1.11). Catalysed by 6-phosphofructokinase 2: BE61_84830; ATP-dependent phosphofructokinase / diphosphate-dependent phosphofructokinase: BE61_73430.
Step 4: D-Fructose 1,6-bisphosphate <=> Glycerone phosphate + D-Glyceraldehyde 3-phosphate (R01068, EC 4.1.2.13). Catalysed by fructose 1,6-bisphosphate aldolase/phosphatase: BE61_73420; fructose-bisphosphate aldolase, class I: BE61_86420; fructose-bisphosphate aldolase, class II: cbbA (BE61_67800), cbbA (BE61_86410).
Step 5: Glycerone phosphate <=> D-Glyceraldehyde 3-phosphate. D-Glyceraldehyde 3-phosphate <=> Glycerone phosphate (R01015, EC 5.3.1.1). Catalysed by triosephosphate isomerase (TIM): tpiA (BE61_54710).
Step 6: D-Glyceraldehyde 3-phosphate <=> 3-Phospho-D-glyceroyl phosphate. D-Glyceraldehyde 3-phosphate + Orthophosphate + NAD+ <=> 3-Phospho-D-glyceroyl phosphate + NADH + H+ (R01061, EC 1.2.1.12). Catalysed by glyceraldehyde 3-phosphate dehydrogenase (phosphorylating): gapA (BE61_86390).
Step 7: 3-Phospho-D-glyceroyl phosphate <=> 3-Phospho-D-glycerate. ATP + 3-Phospho-D-glycerate <=> ADP + 3-Phospho-D-glyceroyl phosphate (R01512, EC 2.7.2.3). Catalysed by phosphoglycerate kinase: pgk (BE61_86400).
Step 8: 3-Phospho-D-glycerate <=> 2-Phospho-D-glycerate. 2-Phospho-D-glycerate <=> 3-Phospho-D-glycerate (R01518, EC 5.4.2.11). Catalysed by 2,3-bisphosphoglycerate-dependent phosphoglycerate mutase: BE61_08310.
Step 9: 2-Phospho-D-glycerate <=> Phosphoenolpyruvate. 2-Phospho-D-glycerate <=> Phosphoenolpyruvate + H2O (R00658, EC 4.2.1.11). Catalysed by enolase 1/2/3: BE61_54860.
Step 10: Phosphoenolpyruvate => Pyruvate. ATP + Pyruvate <=> ADP + Phosphoenolpyruvate (R00200, EC 2.7.1.40). Catalysed by pyruvate kinase: pykA (BE61_22340), pykA (BE61_22350), pykA (BE61_66170).

[Gluconeogenesis, oxaloacetate => fructose-6P (module M00003, complete in this genome)]
Step 1: Oxaloacetate => Phosphoenolpyruvate. ATP + Oxaloacetate <=> ADP + Phosphoenolpyruvate + CO2 (R00341, EC 4.1.1.49). Catalysed by phosphoenolpyruvate carboxykinase (ATP): pckA (BE61_90820).
Step 2: Phosphoenolpyruvate <=> 2-Phospho-D-glycerate. Reaction R00658 (BE61_54860), as in step 9 of module M00001.
Step 3: 2-Phospho-D-glycerate <=> 3-Phospho-D-glycerate. Reaction R01518 (BE61_08310), as in step 8 of module M00001.
Step 4: 3-Phospho-D-glycerate <=> 3-Phospho-D-glyceroyl phosphate. Reaction R01512 (pgk), as in step 7 of module M00001.
Step 5: 3-Phospho-D-glyceroyl phosphate <=> D-Glyceraldehyde 3-phosphate. Reaction R01061 (gapA), as in step 6 of module M00001.
Step 6: D-Glyceraldehyde 3-phosphate <=> Glycerone phosphate. Reaction R01015 (tpiA), as in step 5 of module M00001.
Step 7: Glycerone phosphate + D-Glyceraldehyde 3-phosphate <=> D-Fructose 1,6-bisphosphate. Reaction R01068 (BE61_73420, BE61_86420, cbbA), as in step 4 of module M00001.
Step 8: D-Fructose 1,6-bisphosphate => D-Fructose 6-phosphate. D-Fructose 1,6-bisphosphate + H2O <=> D-Fructose 6-phosphate + Orthophosphate (R00762, EC 3.1.3.11). Catalysed by fructose 1,6-bisphosphate aldolase/phosphatase: BE61_73420; fructose-1,6-bisphosphatase I: cbbF (BE61_67830); fructose-1,6-bisphosphatase II / sedoheptulose-1,7-bisphosphatase: BE61_59170.

[Pyruvate oxidation, pyruvate => acetyl-CoA (module M00307, complete in this genome)]
Step 1: Pyruvate + Thiamin diphosphate => 2-(alpha-Hydroxyethyl)thiamine diphosphate. Pyruvate + Thiamin diphosphate <=> 2-(alpha-Hydroxyethyl)thiamine diphosphate + CO2 (R00014, EC 1.2.4.1). Catalysed by pyruvate dehydrogenase E1 component subunit alpha: BE61_54900; pyruvate dehydrogenase E1 component subunit beta: BE61_54910; pyruvate dehydrogenase E1 component: BE61_72090.
Step 2: 2-(alpha-Hydroxyethyl)thiamine diphosphate + Enzyme N6-(lipoyl)lysine <=> [Dihydrolipoyllysine-residue acetyltransferase] S-acetyldihydrolipoyllysine + Thiamin diphosphate (R03270, EC 1.2.4.1). Catalysed by pyruvate dehydrogenase E1 component subunit alpha: BE61_54900; pyruvate dehydrogenase E1 component subunit beta: BE61_54910; pyruvate dehydrogenase E1 component: BE61_72090.
Step 3: [Dihydrolipoyllysine-residue acetyltransferase] S-acetyldihydrolipoyllysine <=> Acetyl-CoA + Enzyme N6-(dihydrolipoyl)lysine. Acetyl-CoA + Enzyme N6-(dihydrolipoyl)lysine <=> CoA + [Dihydrolipoyllysine-residue acetyltransferase] S-acetyldihydrolipoyllysine (R02569, EC 2.3.1.12). Catalysed by pyruvate dehydrogenase E2 component (dihydrolipoyllysine-residue acetyltransferase): aceF (BE61_54940).
* Alternative to steps 1-3: Pyruvate => Acetyl-CoA. Pyruvate + CoA + NAD+ <=> Acetyl-CoA + CO2 + NADH + H+ (R00209, EC 1.2.1.104). Catalysed by pyruvate dehydrogenase E1 component subunit alpha: BE61_54900; pyruvate dehydrogenase E1 component subunit beta: BE61_54910; pyruvate dehydrogenase E1 component: BE61_72090; dihydrolipoyl dehydrogenase: lpdA (BE61_05580), BE61_54970; pyruvate dehydrogenase E2 component (dihydrolipoyllysine-residue acetyltransferase): aceF. Alternatively: 2 Reduced ferredoxin + Acetyl-CoA + CO2 + 2 H+ <=> 2 Oxidized ferredoxin + Pyruvate + CoA (R01196, EC 1.2.7.11). Catalysed by 2-oxoglutarate/2-oxoacid ferredoxin oxidoreductase subunit alpha: korA (BE61_34710); 2-oxoglutarate/2-oxoacid ferredoxin oxidoreductase subunit beta: korB (BE61_34700).
Step 4: Enzyme N6-(dihydrolipoyl)lysine <=> Enzyme N6-(lipoyl)lysine. Enzyme N6-(dihydrolipoyl)lysine + NAD+ <=> Enzyme N6-(lipoyl)lysine + NADH + H+ (R07618, EC 1.8.1.4). Catalysed by dihydrolipoyl dehydrogenase: lpdA, BE61_54970.

[Further reactions]
* alpha-D-Glucose <=> beta-D-Glucose (R01602, EC 5.1.3.3). Catalysed by aldose 1-epimerase: galM (BE61_29000).
* beta-D-Glucose => beta-D-Glucose 6-phosphate. ATP + beta-D-Glucose <=> ADP + beta-D-Glucose 6-phosphate (R01600, EC 2.7.1.2). Catalysed by glucokinase: BE61_84820.
* beta-D-Glucose => beta-D-Glucose 6-phosphate. Polyphosphate + beta-D-Glucose <=> Polyphosphate + beta-D-Glucose 6-phosphate (R02187, EC 2.7.1.63). Catalysed by polyphosphate glucokinase: ppgK.
* alpha-D-Glucose 6-phosphate <=> beta-D-Glucose 6-phosphate (R02739, EC 5.3.1.9). Catalysed by transaldolase / glucose-6-phosphate isomerase: BE61_34630.
* alpha-D-Glucose 6-phosphate <=> beta-D-Fructose 6-phosphate (R02740, EC 5.3.1.9). Catalysed by transaldolase / glucose-6-phosphate isomerase: BE61_34630.
* D-Fructose 6-phosphate <=> D-Fructose 1,6-bisphosphate. Diphosphate + D-Fructose 6-phosphate <=> Orthophosphate + D-Fructose 1,6-bisphosphate (R00764, EC 2.7.1.90). Catalysed by ATP-dependent phosphofructokinase / diphosphate-dependent phosphofructokinase: BE61_73430.
* Pyruvate <=> Phosphoenolpyruvate. ATP + Pyruvate + H2O <=> AMP + Phosphoenolpyruvate + Orthophosphate (R00199, EC 2.7.9.2). Catalysed by pyruvate, water dikinase: BE61_84850.
* Pyruvate <=> Phosphoenolpyruvate. ATP + Pyruvate + Orthophosphate <=> AMP + Phosphoenolpyruvate + Diphosphate (R00206, EC 2.7.9.1). Catalysed by pyruvate, orthophosphate dikinase: ppdK (BE61_35220).
* Acetate => Acetyl-CoA. ATP + Acetate + CoA <=> AMP + Diphosphate + Acetyl-CoA (R00235, EC 6.2.1.1). Catalysed by acetyl-CoA synthetase: acs (BE61_07050), acs (BE61_23030), BE61_23080, BE61_62960, BE61_64750, BE61_82220.
* Acetaldehyde <=> Acetate. Acetaldehyde + NAD+ + H2O <=> Acetate + NADH + H+ (R00710, EC 1.2.1.3). Catalysed by aldehyde dehydrogenase (NAD+): BE61_72080, betB (BE61_72220), BE61_84280.
* Acetaldehyde <=> Acetate. Acetaldehyde + NADP+ + H2O <=> Acetate + NADPH + H+ (R00711, EC 1.2.1.-). Catalysed by aldehyde dehydrogenase: BE61_43750.
* Ethanol <=> Acetaldehyde. Ethanol + NAD+ <=> Acetaldehyde + NADH + H+ (R00754, EC 1.1.1.1). Catalysed by alcohol dehydrogenase: adh (BE61_05950); S-(hydroxymethyl)glutathione dehydrogenase / alcohol dehydrogenase: frmA (BE61_13810), BE61_38360, BE61_68240; alcohol dehydrogenase, propanol-preferring: BE61_21630, BE61_23430, BE61_61350, BE61_72390.
* D-Glucose 1-phosphate => alpha-D-Glucose. D-Glucose 1-phosphate + H2O <=> alpha-D-Glucose + Orthophosphate (R00947, EC 3.1.3.10). Catalysed by glucose-1-phosphatase: BE61_54500.
* D-Glucose 1-phosphate <=> alpha-D-Glucose 6-phosphate (R00959, EC 5.4.2.2). Catalysed by phosphoglucomutase: celB (BE61_32210); phosphomannomutase / phosphoglucomutase: pmm (BE61_02770), BE61_92360.
* Ethanol <=> Acetaldehyde. Ethanol + 2 Ferricytochrome c <=> 2 Ferrocytochrome c + Acetaldehyde + 2 H+ (R05198, EC 1.1.2.8). Catalysed by alcohol dehydrogenase (cytochrome c): BE61_38080, BE61_46450.

[Modules complete in this genome]
* Glycolysis, core module involving three-carbon compounds (M00002)
* Gluconeogenesis, oxaloacetate => fructose-6P (M00003)
* Glycolysis (Embden-Meyerhof pathway), glucose => pyruvate (M00001)
* Pyruvate oxidation, pyruvate => acetyl-CoA (M00307)
